Carbohydrate-active enzymes of one genome, by CAZy family (locus or protein name [GenBank protein]).
Glycoside Hydrolases (GH) in 66 proteins; GlycosylTransferases (GT) in 66 proteins; Polysaccharide Lyases (PL) in 1 proteins; Carbohydrate Esterases (CE) in 3 proteins; Carbohydrate-Binding Modules (CBM) in 9 proteins

GH1
  V6582_13830 [WWS78677.1]
  V6582_23215 [WWS82740.1]
GH2
  V6582_19315 [WWS79689.1]
  V6582_24575 [WWS82030.1]
  V6582_13245 [WWS78576.1]
GH3
  V6582_18170 (NagZ) [WWS79483.1]
  V6582_10545 [WWS81386.1]
  V6582_22680 [WWS82638.1]
GH4
  V6582_23330 [WWS82760.1]
  V6582_23355 [WWS82765.1]
GH5
  V6582_13210 [WWS78569.1]
GH13
  V6582_15970 [WWS79083.1]
  V6582_25160 (TreS) [WWS82138.1]
  V6582_24790 (TreY) [WWS82070.1]
  V6582_07450 [WWS80831.1]
GH16
  V6582_12845 [WWS81692.1]
  V6582_22540 [WWS82611.1]
GH19
  V6582_05040 [WWS80385.1]
  V6582_14815 [WWS78865.1]
GH20
  V6582_22650 [WWS82632.1]
GH23
  V6582_02230 [WWS78290.1]
  V6582_17980 [WWS79451.1]
  V6582_17205 [WWS79308.1]
  V6582_09105 [WWS81129.1]
  V6582_17230 [WWS79313.1]
  V6582_04650 [WWS80312.1]
  V6582_21590 [WWS82436.1]
GH25
  V6582_17185 [WWS79305.1]
GH28
  V6582_04430 [WWS80270.1]
  V6582_26005 [WWS82296.1]
GH36
  V6582_25915 [WWS82278.1]
GH38
  V6582_25210 [WWS82148.1]
  V6582_00005 (fragment) [WWS78048.1]
  V6582_00025 (fragment) [WWS78051.1]
  V6582_00695 [WWS78155.1]
GH42
  V6582_25925 [WWS82280.1]
GH43+CBM91
  V6582_19335 [WWS79693.1]
GH51
  V6582_25770 [WWS82254.1]
GH77
  V6582_25170 (MalQ) [WWS82140.1]
GH88
  V6582_00640 [WWS78145.1]
GH95
  V6582_23450 [WWS82784.1]
GH102
  V6582_10980 [WWS81465.1]
GH103
  V6582_17180 [WWS81731.1]
  V6582_11150 [WWS81495.1]
  V6582_14195 [WWS78746.1]
  V6582_10325 [WWS81658.1]
GH105
  V6582_26000 [WWS82295.1]
  V6582_07225 [WWS81622.1]
  V6582_13085 [WWS81694.1]
GH108
  V6582_18005 [WWS79456.1]
GH130
  V6582_24225 [WWS81963.1]
GH151
  V6582_23455 [WWS82785.1]
GH154
  V6582_00660 [WWS78149.1]
GHnc
  V6582_14695 [WWS78841.1]
  V6582_26865 [WWS83066.1]
  V6582_24935 [WWS82097.1]
  V6582_07555 [WWS80852.1]
GHnc+GH13
  V6582_25165 [WWS82139.1]
GT1
  V6582_25830 (fragment) [WWS82263.1]
  V6582_13420 [WWS78603.1]
  V6582_13410 [WWS78601.1]
  V6582_25835 (fragment) [WWS82264.1]
GT2
  V6582_25035 (BcsA) [WWS82115.1]
  V6582_21120 [WWS81808.1]
  V6582_18870 [WWS79611.1]
  V6582_10395 [WWS81359.1]
  V6582_12825 [WWS78497.1]
  V6582_07825 [WWS80899.1]
  V6582_04405 [WWS80265.1]
  V6582_12870 [WWS78505.1]
  V6582_12860 [WWS78503.1]
  V6582_07725 [WWS80882.1]
  V6582_15070 [WWS78915.1]
  V6582_03340 [WWS80068.1]
  V6582_04725 [WWS81597.1]
  V6582_12835 [WWS78499.1]
  V6582_12830 [WWS78498.1]
  V6582_08040 [WWS80936.1]
GT2+GT2
  V6582_02495 [WWS79921.1]
GT4
  V6582_13225 [WWS78572.1]
  V6582_16630 [WWS79206.1]
  V6582_15965 [WWS79082.1]
  V6582_24230 [WWS81964.1]
  V6582_03855 [WWS80164.1]
  V6582_13375 [WWS78596.1]
  V6582_13415 [WWS78602.1]
  V6582_26175 [WWS82330.1]
  V6582_13695 [WWS78652.1]
  V6582_03840 [WWS80161.1]
  V6582_07720 [WWS80881.1]
GT5
  V6582_14085 (GlgA) [WWS78726.1]
  V6582_22945 (GlgA) [WWS82915.1]
GT19
  V6582_18790 (LpxB) [WWS79596.1]
GT20
  V6582_08755 (OtsA) [WWS81063.1]
GT25
  V6582_16625 [WWS79205.1]
GT26
  V6582_07480 [WWS80837.1]
GT30
  V6582_07005 (WaaA) [WWS80752.1]
GT32
  V6582_13385 (fragment) [WWS78598.1]
GT35
  V6582_14100 [WWS78729.1]
GT41
  V6582_18515 [WWS79543.1]
  V6582_06235 [WWS80608.1]
  V6582_05950 [WWS80555.1]
  V6582_06225 [WWS80606.1]
  V6582_05945 [WWS80554.1]
  V6582_05940 [WWS80553.1]
  V6582_19345 [WWS79695.1]
  V6582_19340 [WWS79694.1]
  V6582_16780 [WWS79234.1]
  V6582_11720 [WWS78307.1]
GT51
  V6582_09780 [WWS81648.1]
  V6582_13435 (PbpC) [WWS81698.1]
  V6582_11255 (MtgA) [WWS81666.1]
  V6582_03255 [WWS80052.1]
  V6582_05075 [WWS80390.1]
GT70
  V6582_13230 [WWS78573.1]
GT83
  V6582_04730 [WWS80326.1]
GT84+GH189+GH94
  V6582_11120 [WWS81489.1]
GT102
  V6582_03790 (fragment) [WWS80152.1]
  V6582_03785 (fragment) [WWS80151.1]
GT119
  V6582_17285 (FtsW) [WWS79322.1]
GTnc
  V6582_15455 [WWS78988.1]
  V6582_06875 [WWS80729.1]
  V6582_10310 [WWS81345.1]
  V6582_12840 [WWS78500.1]
PL33
  V6582_00625 [WWS78142.1]
CE4
  V6582_15770 (PuuE) [WWS79044.1]
CE9
  V6582_22580 (NagA) [WWS82619.1]
CE11
  V6582_17335 (LpxC) [WWS79331.1]
CBM48+GH13
  V6582_08115 (GlgX) [WWS80950.1]
  V6582_25155 (GlgB) [WWS82137.1]
  V6582_14075 (GlgX) [WWS78724.1]
  V6582_14095 (GlgB) [WWS78728.1]
  V6582_24785 (TreZ) [WWS82069.1]
CBM50
  V6582_14255 [WWS78757.1]
  V6582_04495 [WWS80282.1]
CBM50+CBM50
  V6582_18215 [WWS79490.1]

The entry described above is Agrobacterium vitis CG957.